Pathway: Ribosome - Kribbella qitaiheensis
KEGG pathway kqi03010
Organism: Kribbella qitaiheensis (Prokaryotes > Bacteria > Actinomycetota > Kribbella)
Genes are placed on KEGG's reference pathway by orthology. The organism may not use every step.
Class: Genetic Information Processing > Translation

Genes
- F1D05_05670: 16S ribosomal RNA [K01977]
- F1D05_08220: 16S ribosomal RNA [K01977]
- F1D05_37315: 16S ribosomal RNA [K01977]
- F1D05_05665: 23S ribosomal RNA [K01980]
- F1D05_08215: 23S ribosomal RNA [K01980]
- F1D05_37320: 23S ribosomal RNA [K01980]
- rrf (F1D05_05660): 5S ribosomal RNA [K01985]
- rrf (F1D05_08210): 5S ribosomal RNA [K01985]
- rrf (F1D05_37325): 5S ribosomal RNA [K01985]
- F1D05_35995: 30S ribosomal protein S1 [K02945]
- rpsB (F1D05_06020): 30S ribosomal protein S2 [K02967]
- rpsC (F1D05_15275): 30S ribosomal protein S3 [K02982]
- rpsD (F1D05_15150): 30S ribosomal protein S4 [K02986]
- F1D05_15220: 30S ribosomal protein S5 [K02988]
- F1D05_20160: 30S ribosomal protein S6 [K02990]
- rpsG (F1D05_15325): 30S ribosomal protein S7 [K02992]
- rpsH (F1D05_15235): 30S ribosomal protein S8 [K02994]
- rpsI (F1D05_15090): 30S ribosomal protein S9 [K02996]
- rpsJ (F1D05_15310): 30S ribosomal protein S10 [K02946]
- rpsK (F1D05_15155): 30S ribosomal protein S11 [K02948]
- F1D05_04200: hypothetical protein [K02950]
- F1D05_15330: 30S ribosomal protein S12 [K02950]
- rpsM (F1D05_15160): 30S ribosomal protein S13 [K02952]
- F1D05_15240: type Z 30S ribosomal protein S14 [K02954]
- rpsN (F1D05_18740): 30S ribosomal protein S14 [K02954]
- rpsO (F1D05_35190): 30S ribosomal protein S15 [K02956]
- F1D05_06110: 30S ribosomal protein S16 [K02959]
- rpsQ (F1D05_15260): 30S ribosomal protein S17 [K02961]
- rpsR (F1D05_20150): 30S ribosomal protein S18 [K02963]
- rpsS (F1D05_15285): 30S ribosomal protein S19 [K02965]
- F1D05_31855: 30S ribosomal protein S20 [K02968]
- F1D05_15515: 50S ribosomal protein L1 [K02863]
- F1D05_15305: 50S ribosomal protein L3 [K02906]
- rplD (F1D05_15300): 50S ribosomal protein L4 [K02926]
- rplE (F1D05_15245): 50S ribosomal protein L5 [K02931]
- F1D05_15230: 50S ribosomal protein L6 [K02933]
- F1D05_20145: 50S ribosomal protein L9 [K02939]
- F1D05_15425: 50S ribosomal protein L10 [K02864]
- rplK (F1D05_15520): 50S ribosomal protein L11 [K02867]
- F1D05_15420: 50S ribosomal protein L7/L12 [K02935]
- rplM (F1D05_15095): 50S ribosomal protein L13 [K02871]
- rplN (F1D05_15255): 50S ribosomal protein L14 [K02874]
- F1D05_15210: 50S ribosomal protein L15 [K02876]
- rplP (F1D05_15270): 50S ribosomal protein L16 [K02878]
- F1D05_15225: 50S ribosomal protein L18 [K02881]
- F1D05_06090: 50S ribosomal protein L19 [K02884]
- rplT (F1D05_08350): 50S ribosomal protein L20 [K02887]
- rplU (F1D05_31485): 50S ribosomal protein L21 [K02888]
- F1D05_15280: 50S ribosomal protein L22 [K02890]
- F1D05_15295: 50S ribosomal protein L23 [K02892]
- F1D05_15250: 50S ribosomal protein L24 [K02895]
- F1D05_12775: 50S ribosomal protein L25/general stress protein Ctc [K02897]
- F1D05_31490: 50S ribosomal protein L27 [K02899]
- rpmB (F1D05_06415): 50S ribosomal protein L28 [K02902]
- F1D05_15265: 50S ribosomal protein L29 [K02904]
- rpmD (F1D05_15215): 50S ribosomal protein L30 [K02907]
- rpmE (F1D05_07655): 50S ribosomal protein L31 [K02909]
- F1D05_18755: type
- F1D05_06380: 50S ribosomal protein L32 [K02911]
- rpmG (F1D05_15610): 50S ribosomal protein L33 [K02913]
- rpmG (F1D05_18745): 50S ribosomal protein L33 [K02913]
- F1D05_20600: 50S ribosomal protein L34 [K02914]
- rpmI (F1D05_08355): 50S ribosomal protein L35 [K02916]
- rpmJ (F1D05_15165): 50S ribosomal protein L36 [K02919]
- F1D05_27230: 50S ribosomal protein L36 [K02919]
